AALP_AA4G042500 targets
Arabis alpina, PlantRegMap

Method: promoter motif matches that lie in conserved elements or pass the FunTFBS conservation filter

Targets with a functional binding site (FunTFBS) (55):
AALP_AA4G173500, AALP_AA8G425700, AALP_AA8G179000, AALP_AA1G094100, AALP_AA7G165600, AALP_AA4G199500, AALP_AA4G197600, AALP_AA2G035400, AALP_AA8G131400, AALP_AA8G229800, AALP_AA8G052200, AALP_AA8G438200, AALP_AA8G461400, AALP_AA8G275000, AALP_AA8G170400, AALP_AA5G000900, AALP_AA2G236000, AALP_AA4G120800, AALP_AA7G129600, AALP_AA8G123400, AALP_AA3G221200, AALP_AA1G089700, AALP_AA2G248900, AALP_AA3G359600, AALP_AA8G003400,
AALP_AA8G360600, AALP_AA2G104400, AALP_AA5G214600, AALP_AA2G250700, AALP_AA6G196300, AALP_AA8G513900, AALP_AA2G136800, AALP_AA5G092800, AALP_AA3G242000, AALP_AA4G187300, AALP_AA1G231300, AALP_AA1G294200, AALP_AA8G208100, AALP_AA6G164800, AALP_AA5G273000, AALP_AA5G138700, AALP_AA2G101500, AALP_AA6G258400, AALP_AA5G210000, AALP_AA8G087300, AALP_AA8G158600, AALP_AA2G244000, AALP_AA6G197200, AALP_AA3G141100, AALP_AA7G042500,
AALP_AA5G229100, AALP_AA6G110800, AALP_AA2G095700, AALP_AA8G212200, AALP_AAs47212U000100

Targets with a motif in a conserved element (334):
AALP_AA3G223700 AALP_AA1G240800 AALP_AA1G277300 AALP_AA8G243200 AALP_AA2G109900 AALP_AA1G056400 AALP_AA5G093700 AALP_AA5G173200 AALP_AA8G114100 AALP_AA6G309600 AALP_AA1G342100 AALP_AA8G055500 AALP_AA6G013200 AALP_AA4G151600 AALP_AA1G034100 AALP_AA1G342000 AALP_AA1G081500 AALP_AA8G299300 AALP_AA2G175700 AALP_AA6G354900 AALP_AA1G256400 AALP_AA8G494300 AALP_AA7G058200 AALP_AA8G038400 AALP_AA3G137700
AALP_AA8G302500 AALP_AA4G191600 AALP_AA1G263500 AALP_AA7G226800 AALP_AA7G192800 AALP_AA5G269400 AALP_AA3G347600 AALP_AA8G104600 AALP_AA6G272300 AALP_AA1G104400 AALP_AA2G142000 AALP_AA8G409700 AALP_AA6G174000 AALP_AA1G176400 AALP_AA1G186800 AALP_AAs62367U000500 AALP_AA6G002900 AALP_AA5G016700 AALP_AA3G256900 AALP_AA5G045000 AALP_AA3G163100 AALP_AA4G107500 AALP_AA6G056400 AALP_AA4G016100 AALP_AA1G028200
AALP_AA1G188500 AALP_AA8G278100 AALP_AA8G396100 AALP_AA1G312000 AALP_AA7G199200 AALP_AA5G035000 AALP_AA5G002200 AALP_AA5G004500 AALP_AA7G126400 AALP_AA8G497100 AALP_AA8G054500 AALP_AA6G279800 AALP_AA4G257500 AALP_AA1G024000 AALP_AA3G335500 AALP_AA5G142500 AALP_AA6G065300 AALP_AA7G058800 AALP_AA6G302600 AALP_AA2G127600 AALP_AA2G016800 AALP_AA5G050600 AALP_AA8G142200 AALP_AA4G120900 AALP_AA5G088200
AALP_AA8G309000 AALP_AA1G090900 AALP_AA8G149800 AALP_AA5G110300 AALP_AA2G112300 AALP_AA5G134600 AALP_AA1G256000 AALP_AA5G070200 AALP_AA4G171300 AALP_AA3G090700 AALP_AA8G168800 AALP_AA1G270400 AALP_AA5G288800 AALP_AA4G199200 AALP_AA8G229300 AALP_AA4G271700 AALP_AA3G201200 AALP_AA4G002200 AALP_AA7G179700 AALP_AA7G091200 AALP_AA6G257600 AALP_AA1G195800 AALP_AA2G242600 AALP_AA5G009300 AALP_AA4G271200
AALP_AA3G143100 AALP_AA2G187200 AALP_AA3G057400 AALP_AA1G320700 AALP_AA3G291100 AALP_AA4G110200 AALP_AA6G036100 AALP_AA1G261300 AALP_AA8G182800 AALP_AA7G224700 AALP_AA5G020300 AALP_AA3G289400 AALP_AAs42556U000500 AALP_AA6G164000 AALP_AA4G218100 psaA AALP_AA4G199000 AALP_AA5G108700 AALP_AA6G050300 AALP_AA8G401500 AALP_AA3G339700 AALP_AA4G053300 AALP_AA5G023500 AALP_AA5G245900 AALP_AA7G255000
AALP_AAs61025U000200 AALP_AA5G288100 AALP_AA2G199600 AALP_AA8G295200 AALP_AA8G479400 AALP_AA5G233100 AALP_AA8G262400 AALP_AA3G234600 AALP_AA1G142800 AALP_AA8G414800 AALP_AA1G048400 AALP_AA5G236600 AALP_AA1G099000 AALP_AA7G113400 AALP_AA3G005100 AALP_AA3G047800 AALP_AA4G250200 AALP_AA1G294800 AALP_AA7G168300 AALP_AA4G143400 AALP_AA8G269600 AALP_AA6G148000 AALP_AA6G312800 AALP_AA8G249900 AALP_AA6G108700
AALP_AA5G263400 AALP_AA5G158900 AALP_AA3G321800 AALP_AA6G121500 AALP_AA3G239700 AALP_AA4G036700 AALP_AA1G173800 AALP_AA3G172900 AALP_AA8G012100 AALP_AA7G161900 AALP_AA8G363000 AALP_AA2G018400 AALP_AA4G194200 AALP_AA2G131500 AALP_AA3G111000 AALP_AA7G229500 AALP_AA8G207400 AALP_AAs42556U000100 AALP_AA2G228300 AALP_AA1G307400 AALP_AA5G148700 AALP_AA5G262300 AALP_AA6G142600 AALP_AA5G151600 AALP_AA8G185200
AALP_AA8G122600 AALP_AA7G134700 AALP_AA4G077000 AALP_AA3G177100 AALP_AA5G179300 AALP_AAs66747U002200 AALP_AA8G423600 AALP_AA1G343500 AALP_AA7G269000 AALP_AA5G017200 AALP_AA4G229000 AALP_AA1G234000 AALP_AA4G096800 AALP_AA8G260600 AALP_AA3G302300 AALP_AA5G242600 AALP_AA5G109400 AALP_AA4G201900 AALP_AA6G306300 AALP_AA2G170600 AALP_AA7G239600 AALP_AA7G160200 AALP_AA5G081700 AALP_AA8G066200 AALP_AA1G161000
AALP_AA1G299000 AALP_AA5G088300 AALP_AA3G240400 AALP_AA7G023600 AALP_AA8G128400 AALP_AA1G302900 AALP_AA8G383700 AALP_AA6G013300 AALP_AA6G079200 AALP_AA2G155200 AALP_AA6G111200 AALP_AA2G046200 AALP_AA1G092700 AALP_AA5G103800 AALP_AA7G196100 AALP_AA6G207400 AALP_AA2G196200 AALP_AA5G262800 AALP_AA8G305300 AALP_AA8G363500 AALP_AA8G099300 AALP_AA8G239600 AALP_AA1G066300 AALP_AA4G243000 AALP_AA5G095500
AALP_AA4G079700 AALP_AAs39041U000200 AALP_AA2G107300 AALP_AA2G126000 AALP_AA8G283300 AALP_AA8G445100 AALP_AA8G230700 AALP_AA5G272400 AALP_AA8G428600 AALP_AA7G218900 AALP_AA8G331700 AALP_AA3G035900 AALP_AA7G120400 AALP_AA6G095600 AALP_AA1G196300 AALP_AA3G308600 AALP_AA1G321100 AALP_AA8G067000 AALP_AA5G276600 AALP_AAs54797U000100 AALP_AA1G010100 AALP_AA8G068500 AALP_AA1G263600 AALP_AA4G151700 AALP_AA4G244400
AALP_AA5G009600 AALP_AA5G261800 AALP_AA5G225100 AALP_AA8G158000 AALP_AA5G235800 AALP_AA1G336900 AALP_AA3G056800 AALP_AA8G296700 AALP_AA4G171200 AALP_AA2G216300 AALP_AA8G440100 AALP_AA2G145000 AALP_AA7G154900 AALP_AA3G106400 AALP_AA6G309300 AALP_AA3G163200 AALP_AA1G245600 AALP_AA8G495800 AALP_AA6G079300 AALP_AA7G113300 AALP_AA4G202000 AALP_AA8G088700 AALP_AA2G220100 AALP_AA2G096700 AALP_AA6G355900
AALP_AA4G020100 AALP_AA7G154800 AALP_AA1G334100 AALP_AA8G309100 AALP_AAs62663U000200 AALP_AA7G194200 AALP_AA5G076800 AALP_AA8G211200 AALP_AA8G299400 AALP_AA5G061200 AALP_AA8G202700 AALP_AA6G089400 AALP_AA7G153900 AALP_AA6G100800 AALP_AAs58904U000300 AALP_AA1G283500 AALP_AA3G046200 AALP_AA6G121900 AALP_AA3G148900 AALP_AA4G199400 AALP_AA6G234400 AALP_AA7G268400 AALP_AA6G231800 AALP_AA4G235800 AALP_AA6G229600
AALP_AA1G112000 AALP_AA1G284900 AALP_AAs61025U000300 AALP_AA5G287100 AALP_AA3G100600 AALP_AA1G097200 AALP_AA1G097100 AALP_AA6G313400 AALP_AA3G008200 AALP_AA7G214100 AALP_AA7G079900 AALP_AA2G177900 AALP_AA5G119300 AALP_AA5G192500 AALP_AA7G001200 AALP_AA7G141700 AALP_AA8G173500 AALP_AA2G150900 AALP_AA6G113400 AALP_AA1G035100 AALP_AA8G364900 AALP_AA8G445800 AALP_AA1G275000 AALP_AA3G042900 AALP_AA1G180300
AALP_AA4G267300 AALP_AA2G038300 AALP_AA4G235400 AALP_AA7G073900 AALP_AA1G192500 AALP_AA3G209100 AALP_AA5G277900 AALP_AA8G126400 AALP_AA1G108600
